Organism: Gimesia algae. Proteins placed by automatic annotation (unreviewed entries).

Sub-pathway: adenosylcobalamin from cob(II)yrinate a,c-diamide
Step 2 of 7: corrinoid adenosyltransferase (EC 2.5.1.17). Genes: Pan161_32510 (A0A517VEZ4)
  2 cob(II)alamin + reduced [electron-transfer flavoprotein] + 2 ATP = 2 adenosylcob(III)alamin + 2 triphosphate + oxidized [electron-transfer flavoprotein] + 3 H(+) [RHEA:28671]
  2 cob(II)yrinate a,c diamide + reduced [electron-transfer flavoprotein] + 2 ATP = 2 adenosylcob(III)yrinate a,c-diamide + 2 triphosphate + oxidized [electron-transfer flavoprotein] + 3 H(+) [RHEA:11528]

Pathway: adenosylcobalamin biosynthesis (cofactor biosynthesis) in Gimesia algae.
